# RNA processing > RNA surveillance > exosome complex > associated co-factor activities > SUPERKILLER (SKI) regulation complex > component SKI8/VIP3

Organism: Utricularia gibba
Source: MapMan bin assignment (PLAZA 5.0)

Genes assigned to this bin (1):
- unitig_699.g19288

Identifier: 16.4.1.2.6.3
Parent bin: RNA processing > RNA surveillance > exosome complex > associated co-factor activities > SUPERKILLER (SKI) regulation complex
